Pathway: Caprolactam degradation - Malaciobacter mytili
KEGG pathway amyt00930
Organism: Malaciobacter mytili (Prokaryotes > Bacteria > Campylobacterota > Malaciobacter)
Projected from a reference pathway through KEGG orthologs, so not all of it need apply to this organism.
Class: Metabolism > Xenobiotics biodegradation and metabolism

Reactions:
5-Carboxy-2-pentenoyl-CoA => (3S)-3-Hydroxyadipyl-CoA. 5-Carboxy-2-pentenoyl-CoA + H2O <=> (3S)-3-Hydroxyadipyl-CoA (R06942, EC 4.2.1.17). Catalysed by 3-hydroxyacyl-CoA dehydrogenase / enoyl-CoA hydratase / 3-hydroxybutyryl-CoA epimerase: fadJ (AMYT_1205).
(3S)-3-Hydroxyadipyl-CoA => 3-Oxoadipyl-CoA. (3S)-3-Hydroxyadipyl-CoA + NAD+ <=> 3-Oxoadipyl-CoA + NADH + H+ (R06941, EC 1.1.1.35). Catalysed by 3-hydroxyacyl-CoA dehydrogenase / enoyl-CoA hydratase / 3-hydroxybutyryl-CoA epimerase: fadJ.
